A KEGG organism pathway
Organism: Pseudophryne corroboree (corroboree frog) (Eukaryotes > Animals > Amphibians > Anura)
Derived from the reference map by orthology, which does not show that the pathway is active here.

Genes
  PIKFYVE (134944135): 1-phosphatidylinositol-3-phosphate 5-kinase [K00921; EC 2.7.1.150]
  135056475: lysosomal acid lipase/cholesteryl ester hydrolase [K01052; EC 3.1.1.13]
  PPT2 (134949523): palmitoyl-protein thioesterase [K01074; EC 3.1.2.22]
  PPT1 (135032462): palmitoyl-protein thioesterase [K01074; EC 3.1.2.22]
  ARSA (134932317): arylsulfatase A [K01134; EC 3.1.6.8]
  GNS (134932796): N-acetylglucosamine-6-sulfatase [K01137; EC 3.1.6.14]
  GALC (134981060): galactosylceramidase [K01202; EC 3.2.1.46]
  FUCA2 (134909980): alpha-L-fucosidase [K01206; EC 3.2.1.51]
  FUCA1 (135032583): alpha-L-fucosidase [K01206; EC 3.2.1.51]
  CTSB (134908887): cathepsin B [K01363; EC 3.4.22.1]
  CTSL (134894414): cathepsin L [K01365; EC 3.4.22.15]
  134968989: cathepsin D [K01379; EC 3.4.23.5]
  SGSH (135056036): N-sulfoglucosamine sulfohydrolase [K01565; EC 3.10.1.1]
  ATP6V1H (134928228): V-type H+-transporting ATPase subunit H [K02144]
  134983018: V-type H+-transporting ATPase subunit A [K02145; EC 7.1.2.2]
  ATP6V1A (135050350): V-type H+-transporting ATPase subunit A [K02145; EC 7.1.2.2]
  134929376: V-type H+-transporting ATPase subunit d [K02146]
  ATP6V0D1 (134969664): V-type H+-transporting ATPase subunit d [K02146]
  ATP6V1B1 (134929891): V-type H+-transporting ATPase subunit B [K02147]
  ATP6V1B2 (134936665): V-type H+-transporting ATPase subunit B [K02147]
  ATP6V1C2 (134911161): V-type H+-transporting ATPase subunit C [K02148]
  ATP6V1C1 (134928481): V-type H+-transporting ATPase subunit C [K02148]
  ATP6V1D (134981050): V-type H+-transporting ATPase subunit D [K02149]
  ATP6V1E1 (134933824): V-type H+-transporting ATPase subunit E [K02150]
  ATP6V1F (134932357): V-type H+-transporting ATPase subunit F [K02151]
  ATP6V1G2 (134947947): V-type H+-transporting ATPase subunit G [K02152]
  ATP6V1G1 (134948452): V-type H+-transporting ATPase subunit G [K02152]
  ATP6V1G3 (134956906): V-type H+-transporting ATPase subunit G [K02152]
  135056740: V-type H+-transporting ATPase subunit e [K02153]
  ATP6V0A4 (134933790): V-type H+-transporting ATPase subunit a [K02154]
  TCIRG1 (135054909): V-type H+-transporting ATPase subunit a [K02154]
  ATP6V0A1 (135055410): V-type H+-transporting ATPase subunit a [K02154]
  ATP6V0A2 (135067083): V-type H+-transporting ATPase subunit a [K02154]
  ATP6V0C (134945610): V-type H+-transporting ATPase 16kDa proteolipid subunit [K02155]
  ATP6V0B (134957508): V-type H+-transporting ATPase 21kDa proteolipid subunit [K03661]
  LAMTOR3 (134910487): ragulator complex protein LAMTOR3 [K04370]
  CLTB (134932997): clathrin light chain B [K04645]
  CLTC (135031987): clathrin heavy chain [K04646]
  CLTCL1 (135070902): clathrin heavy chain [K04646]
  MCOLN2 (134957238): mucolipin 2 [K04993]
  CLCN7 (134945484): chloride channel 7 [K05016]
  MTOR (134982045): serine/threonine-protein kinase mTOR [K07203; EC 2.7.11.1]
  RAB7A (134958503): Ras-related protein Rab-7A [K07897; EC 3.6.5.2]
  GNPTAB (134932942): UDP-N-acetylglucosamine-lysosomal-enzyme [K08239; EC 2.7.8.17]
  MLST8 (134945433): target of rapamycin complex subunit LST8 [K08266]
  SNAP29 (135070885): synaptosomal-associated protein 29 [K08509]
  VAMP8 (134936750): vesicle-associated membrane protein 8 [K08512]
  VAMP7 (134949153): vesicle-associated membrane protein 7 [K08515]
  CTSZ (135055381): cathepsin X [K08568; EC 3.4.18.1]
  MITF (134958444): microphthalmia-associated transcription factor [K09455]
  AP2A1 (134965971): AP-2 complex subunit alpha [K11824]
  AP2A2 (134969060): AP-2 complex subunit alpha [K11824]
  135031181: AP-2 complex subunit beta-1 [K11825]
  AP2M1 (134909579): AP-2 complex subunit mu-1 [K11826]
  AP2S1 (134949673): AP-2 complex subunit sigma-1 [K11827]
  SLC17A5 (134909675): MFS transporter, ACS family, solute carrier family 17 (sodium-dependent inorganic phosphate cotransporter), member 5 [K12301]
  ENTPD4 (134936696): ectonucleoside triphosphate diphosphohydrolase 4 [K12305; EC 3.6.1.6]
  SLC11A1 (134944959): natural resistance-associated macrophage protein 1 [K12347]
  CLN6 (134931810): ceroid-lipofuscinosis neuronal protein 6 [K12359]
  CTNS (135049876): cystinosin [K12386]
  LAPTM4A (134908995): lysosomal-associated transmembrane protein [K12387]
  LAPTM4B (134928433): lysosomal-associated transmembrane protein [K12387]
  AP1G2 (134892197): AP-1 complex subunit gamma-1 [K12391]
  AP1G1 (134969496): AP-1 complex subunit gamma-1 [K12391]
  AP1B1 (134888988): AP-1 complex subunit beta-1 [K12392]
  AP1M1 (134906936): AP-1 complex subunit mu [K12393]
  AP1M2 (134936376): AP-1 complex subunit mu [K12393]
  AP1S1 (134936037): AP-1 complex subunit sigma 1/2 [K12394]
  AP1S2 (135049861): AP-1 complex subunit sigma 1/2 [K12394]
  AP1S3 (134909225): AP-1 complex subunit sigma-3 [K12395]
  AP3D1 (134907430): AP-3 complex subunit delta [K12396]
  AP3B2 (134932169): AP-3 complex subunit beta [K12397]
  AP3S1 (135062837): AP-3 complex subunit sigma [K12399]
  AP4M1 (134936013): AP-4 complex subunit mu-1 [K12402]
  AP4S1 (134980589): AP-4 complex subunit sigma-1 [K12403]
  134933262: solute carrier family 36 (proton-coupled amino acid transporter) [K14209]
  SLC15A4 (135068578): solute carrier family 15 (peptide/histidine transporter), member 3/4 [K14638]
  134927324: Ras-related GTP-binding protein A/B [K16185]
  RRAGD (134909751): Ras-related GTP-binding protein C/D [K16186]
  RRAGC (135035122): Ras-related GTP-binding protein C/D [K16186]
  BLOC1S2 (135056437): biogenesis of lysosome-related organelles complex 1 subunit 2 [K16750]
  TPCN1 (134888481): two pore calcium channel protein 1 [K16896]
  VPS26B (134966783): vacuolar protein sorting-associated protein 26A/B [K18466]
  VPS26A (135056427): vacuolar protein sorting-associated protein 26A/B [K18466]
  VPS29 (135066050): vacuolar protein sorting-associated protein 29 [K18467]
  VPS35 (134969829): vacuolar protein sorting-associated protein 35 [K18468]
  LITAF (134945176): lipopolysaccharide-induced tumor necrosis factor-alpha factor [K19363]
  SNAPIN (134980070): SNARE-associated protein Snapin [K20002]
  OSBPL1A (134928177): oxysterol-binding protein-related protein 1/2 [K20174]
  OSBPL2 (135055351): oxysterol-binding protein-related protein 1/2 [K20174]
  VPS11 (134966594): vacuolar protein sorting-associated protein 11 [K20179]
  VPS16 (134945068): vacuolar protein sorting-associated protein 16 [K20180]
  VPS18 (134980510): vacuolar protein sorting-associated protein 18 [K20181]
  VPS33A (135066804): vacuolar protein sorting-associated protein 33A [K20182]
  VPS39 (134980607): Vam6/Vps39-like protein vacuolar protein sorting-associated protein 39 [K20183]
  VPS41 (134927701): vacuolar protein sorting-associated protein 41 [K20184]
  BLOC1S1 (135013840): biogenesis of lysosome-related organelles complex 1 subunit 1 [K20185]
  DTNBP1 (134928006): dysbindin [K20189]
  LAMTOR1 (134993649): ragulator complex protein LAMTOR1 [K20397]
  LAMTOR2 (134980305): ragulator complex protein LAMTOR2 [K20398]
  LAMTOR4 (134936023): ragulator complex protein LAMTOR4 [K20399]
  OSBPL6 (134944636): oxysterol-binding protein-related protein 3/6/7 [K20463]
  KXD1 (134906655): KxDL motif-containing protein 1 [K20818]
  FIG4 (134909823): phosphatidylinositol 3,5-bisphosphate 5-phosphatase [K22913; EC 3.1.3.-]
  DMXL2 (134932048): rabconnectin-3a [K24155]
  DMXL1 (135063106): rabconnectin-3a [K24155]
  ROGDI (134945626): protein rogdi [K24628]
  WDR7 (135055526): rabconnectin-3b [K24738]
  NCOA7 (134909906): nuclear receptor coactivator 7 [K25442]
  GPR155 (134944665): lysosomal cholesterol signaling protein [K28455]

Name of this pathway: Lysosome - Pseudophryne corroboree (corroboree frog)
KEGG pathway pcob04142
Class: Cellular Processes > Transport and catabolism

Lysosomes are membrane-delimited organelles in animal cells serving as the cell's main digestive compartment to which all sorts of macromolecules are delivered for degradation. They contain more than 40 hydrolases in an acidic environment (pH of about 5). After synthesis in the ER, lysosomal enzymes are decorated with mannose-6-phosphate residues, which are recognized by mannose-6-phosphate receptors in the trans-Golgi network. They are packaged into clathrin-coated vesicles and are transported to late endosomes. Substances for digestion are acquired by the lysosomes via a series of processes including endocytosis, phagocytosis, and autophagy.
